Protein homeostasis > ubiquitin-proteasome system > membrane-associated protein degradation > ER-associated protein degradation (ERAD) > delivery to proteasome > ubiquitin shuttling factor (DDI1)
Lolium perenne, MapMan bin assignment (PLAZA 5.0)

Identifier: 19.2.4.2.4.2
Parent bin: Protein homeostasis > ubiquitin-proteasome system > membrane-associated protein degradation > ER-associated protein degradation (ERAD) > delivery to proteasome

Genes assigned to this bin (1):
- V3.Lp_chr6_0G6308
